L-arginine biosynthesis in Polymorphum gilvum SL003B-26A1

Class: Amino-acid biosynthesis. Proteins placed by automatic annotation (unreviewed entries).

Sub-pathway: N(2)-acetyl-L-ornithine from L-glutamate
Step 1 of 4: amino-acid N-acetyltransferase (EC 2.3.1.1); glutamate N-acetyltransferase (EC 2.3.1.35). Genes: argJ (SL003B_0461, F2J326)
  L-glutamate + acetyl-CoA = N-acetyl-L-glutamate + CoA + H(+) [RHEA:24292]
  N(2)-acetyl-L-ornithine + L-glutamate = N-acetyl-L-glutamate + L-ornithine [RHEA:15349]
Step 2 of 4: acetylglutamate kinase (EC 2.7.2.8). Genes: argB (SL003B_3637, F2J1Z7)
  N-acetyl-L-glutamate + ATP = N-acetyl-L-glutamyl 5-phosphate + ADP [RHEA:14629]
Step 3 of 4: N-acetyl-gamma-glutamyl-phosphate reductase (EC 1.2.1.38). Genes: argC (SL003B_0152, F2IZG8)
  N-acetyl-L-glutamate 5-semialdehyde + phosphate + NADP(+) = N-acetyl-L-glutamyl 5-phosphate + NADPH + H(+) [RHEA:21588]
Step 4 of 4: acetylornithine transaminase (EC 2.6.1.11). Genes: argD (SL003B_3273, F2IY83)
  N(2)-acetyl-L-ornithine + 2-oxoglutarate = N-acetyl-L-glutamate 5-semialdehyde + L-glutamate [RHEA:18049]

Sub-pathway: carbamoyl phosphate from bicarbonate
Step 1 of 1: carbamoyl-phosphate synthase (glutamine-hydrolyzing) (EC 6.3.5.5). Genes: carA (SL003B_1263, F2J0M4)
  hydrogencarbonate + L-glutamine + 2 ATP + H2O = carbamoyl phosphate + L-glutamate + 2 ADP + phosphate + 2 H(+) [RHEA:18633]
  L-glutamine + H2O = L-glutamate + NH4(+) [RHEA:15889]
Step 1 of 1: carbamoyl-phosphate synthase (glutamine-hydrolyzing) (EC 6.3.5.5); carbamoyl-phosphate synthase (ammonia) (EC 6.3.4.16). Genes: carB (SL003B_1259, F2J0M0)
  hydrogencarbonate + L-glutamine + 2 ATP + H2O = carbamoyl phosphate + L-glutamate + 2 ADP + phosphate + 2 H(+) [RHEA:18633]
  hydrogencarbonate + NH4(+) + 2 ATP = carbamoyl phosphate + 2 ADP + phosphate + 2 H(+) [RHEA:18029]

Sub-pathway: L-arginine from L-ornithine and carbamoyl phosphate
Step 2 of 3: argininosuccinate synthase (EC 6.3.4.5). Genes: argG (SL003B_0229, F2J0D3)
  L-citrulline + L-aspartate + ATP = 2-(N(omega)-L-arginino)succinate + AMP + diphosphate + H(+) [RHEA:10932]
Step 3 of 3: argininosuccinate lyase (EC 4.3.2.1). Genes: argH (SL003B_0124, F2IZE0)
  2-(N(omega)-L-arginino)succinate = fumarate + L-arginine [RHEA:24020]
